Pentose and glucuronate interconversions in Kocuria polaris CMS 76or
Subsystem of EMBL GEMs Kocuria polaris CMS 76or, a genome-scale metabolic model of Kocuria polaris CMS 76or. It holds 3 reactions and 3 genes.
The model file names no subsystems; reactions are grouped by the subsystem or pathway that their identifiers have in BiGG, VMH, KEGG or MetaCyc, so a group may be only a fragment of its pathway.

- H+ [extracellular space] + Ribitol [extracellular space] → H+ [cytosol] + Ribitol [cytosol]. Ribitol transport in via proton symporter, encoded by WP_035924167.1.
- NAD+ + Ribitol ⇌ H+ + NADH + D-Ribulose in the cytosol. Ribitol dehydrogenase (EC 1.1.1.56), encoded by WP_035923303.1.
- ATP + D-Ribulose → ADP + H+ + D-Ribulose 5-phosphate in the cytosol. RBK Dr (EC 2.7.1.16, 2.7.1.47), encoded by WP_035923545.1.